Organism: Vaccinium macrocarpon
Source: MapMan bin assignment (PLAZA 5.0)

Genes assigned to this bin (1):
- vmacro18164

MapMan bin: Protein homeostasis > ubiquitin-proteasome system > membrane-associated protein degradation > ER-associated protein degradation (ERAD) > substrate processing > E4 multiubiquitination enzyme (UFD2)
Identifier: 19.2.4.2.3.1
Parent bin: Protein homeostasis > ubiquitin-proteasome system > membrane-associated protein degradation > ER-associated protein degradation (ERAD) > substrate processing
